Pyridoxal 5'-phosphate biosynthesis in Exiguobacterium sp. AT1b

Class: Cofactor biosynthesis. Proteins placed by automatic annotation (unreviewed entries).

Member: pyridoxal 5'-phosphate synthase (glutamine hydrolyzing) (EC 4.3.3.6). Genes: pdxS (EAT1b_1718, C4KZY1)
  aldehydo-D-ribose 5-phosphate + D-glyceraldehyde 3-phosphate + L-glutamine = pyridoxal 5'-phosphate + L-glutamate + phosphate + 3 H2O + H(+) [RHEA:31507]
Member: pyridoxal 5'-phosphate synthase (glutamine hydrolyzing) (EC 4.3.3.6); glutaminase (EC 3.5.1.2). Genes: pdxT (EAT1b_1717, C4KZY0)
  aldehydo-D-ribose 5-phosphate + D-glyceraldehyde 3-phosphate + L-glutamine = pyridoxal 5'-phosphate + L-glutamate + phosphate + 3 H2O + H(+) [RHEA:31507]
  L-glutamine + H2O = L-glutamate + NH4(+) [RHEA:15889]
